617123.56 (emmamglass/ProbioticsAndWomensHealth): Pentose and glucuronate interconversions
Organism: Lachnoanaerobaculum umeaense
14 reactions and 14 genes.
The model file names no subsystems; reactions are grouped by the subsystem or pathway that their identifiers have in BiGG, VMH, KEGG or MetaCyc, so a group may be only a fragment of its pathway.
The model names genes by KEGG entries, such as lua:D4A81_11930. These are probably homologs, not this organism's own genes.

1. L-Arabinose aldose-ketose-isomerase (rxn15245_c), EC 5.3.1.4
   alpha-L-Arabinose ⇌ L-Ribulose  (cytosol)
   Genes: lua:D4A81_11930

2. ATP:L-ribulose 5-phosphotransferase (rxn01763_c), EC 2.7.1.16
   ATP + L-Ribulose ⇌ L-ribulose-5-phosphate + ADP + H+  (cytosol)
   Genes: lpl:lp_3556

3. Ribulose Phosphate 3 Epimerase (rxn33862_c), EC 5.-.-.-, 5.1.3.1, 5.1.3.22
   L-ribulose-5-phosphate ⇌ L-Xylulose 5-phosphate  (cytosol)
   Genes: lua:D4A81_11870 or lua:D4A81_11845

4. L-ribulose-5-phosphate 4-epimerase (rxn04082_c), EC 5.1.3.4
   L-ribulose-5-phosphate ⇌ D-Xylulose5-phosphate  (cytosol)
   Genes: lua:D4A81_11925

5. Xylulokinase (rxn32122_c), EC 2.7.1.17
   D-Lyxulose + ATP ⇌ D-Xylulose5-phosphate + ADP + H+  (cytosol)
   Genes: lua:D4A81_11040

6. D-Mannonate:NAD+ 5-oxidoreductase (rxn01775_c), EC 1.1.1.57
   D-Mannonate + NAD ⇌ D-Fructuronate + NADH + H+  (cytosol)
   Genes: lua:D4A81_07140

7. D-glucuronate aldose-ketose-isomerase (rxn15213_c), EC 5.3.1.12
   beta-D-Glucuronic acid ⇌ D-Fructuronate  (cytosol)
   Genes: lua:D4A81_10780

8. 2,5-dioxopentanoate:NADP+ 5-oxidoreductase (rxn00196_c), EC 1.2.1.26, 1.2.1.3
   2,5-Dioxopentanoate + H2O + NADP ⇌ NADPH + 2-Oxoglutarate + 2 H+  (cytosol)
   Genes: lua:D4A81_01870 or lua:D4A81_05130

9. D-Galacturonate aldose-ketose-isomerase (rxn15293_c), EC 5.3.1.12
   galacturonate ⇌ D-Tagaturonate  (cytosol)
   Genes: lua:D4A81_10780

10. ATP:D-ribulose 5-phosphotransferase (rxn15219_c), EC 2.7.1.16
   alpha-D-Ribulose + ATP ⇌ ADP + H+ + D-Ribulose5-phosphate  (cytosol)
   Genes: lpl:lp_3556

11. D-xylose aldose-ketose-isomerase (rxn38835_c), EC 5.3.1.5
   alpha-D-Xylose ⇌ D-Lyxulose  (cytosol)
   Genes: lua:D4A81_06830

12. D-Lyxose aldose-ketose-isomerase (rxn15277_c), EC 5.3.1.15
   D-Lyxulose ⇌ alpha-D-Lyxose  (cytosol)
   Genes: lua:D4A81_11530

13. Atp:L-Xylulose 1-Phosphotransferase (rxn01390_c), EC 2.7.1.5
   L-Lyxulose + ATP ⇌ L-Xylulose 1-phosphate + ADP + H+  (cytosol)
   Genes: lua:D4A81_01685

14. D-mannonate hydro-lyase (rxn03885_c), EC 4.2.1.8
   D-Mannonate → H2O + 2-keto-3-deoxygluconate  (cytosol)
   Genes: lua:D4A81_07135